Peptidoglycan degradation in Cronobacter sakazakii ATCC BAA-894

Class: Cell wall degradation. Proteins placed by automatic annotation (unreviewed entries).

Member. Genes: mpaA (ESA_01657, A7MGH8)
  L-alanyl-gamma-D-glutamyl-meso-2,6-diaminopimelate + H2O = L-alanyl-D-glutamate + meso-2,6-diaminopimelate [RHEA:28398]
